Pathway: Lipoic acid metabolism - Neorickettsia findlayensis
KEGG pathway nef00785
Organism: Neorickettsia findlayensis (Prokaryotes > Bacteria > Alphaproteobacteria > Neorickettsia)
Projected from a reference pathway through KEGG orthologs, so not all of it need apply to this organism.
Class: Metabolism > Metabolism of cofactors and vitamins

[Pyruvate oxidation, pyruvate => acetyl-CoA (module M00307, complete in this genome)]
1. Pyruvate + Thiamin diphosphate => 2-(alpha-Hydroxyethyl)thiamine diphosphate. Pyruvate + Thiamin diphosphate <=> 2-(alpha-Hydroxyethyl)thiamine diphosphate + CO2 (R00014, EC 1.2.4.1). Catalysed by pyruvate dehydrogenase E1 component subunit alpha: pdhA (GP480_03250); pyruvate dehydrogenase E1 component subunit beta: GP480_03035.
2. 2-(alpha-Hydroxyethyl)thiamine diphosphate + Enzyme N6-(lipoyl)lysine <=> [Dihydrolipoyllysine-residue acetyltransferase] S-acetyldihydrolipoyllysine + Thiamin diphosphate (R03270, EC 1.2.4.1). Catalysed by pyruvate dehydrogenase E1 component subunit alpha: pdhA; pyruvate dehydrogenase E1 component subunit beta: GP480_03035.
3. [Dihydrolipoyllysine-residue acetyltransferase] S-acetyldihydrolipoyllysine => Acetyl-CoA + Enzyme N6-(dihydrolipoyl)lysine. Acetyl-CoA + Enzyme N6-(dihydrolipoyl)lysine <=> CoA + [Dihydrolipoyllysine-residue acetyltransferase] S-acetyldihydrolipoyllysine (R02569, EC 2.3.1.12). Catalysed by pyruvate dehydrogenase E2 component (dihydrolipoyllysine-residue acetyltransferase): GP480_03865.
Alternative to steps 1-3: Pyruvate => Acetyl-CoA. Pyruvate + CoA + NAD+ <=> Acetyl-CoA + CO2 + NADH + H+ (R00209, EC 1.2.1.104). Catalysed by pyruvate dehydrogenase E1 component subunit alpha: pdhA; pyruvate dehydrogenase E1 component subunit beta: GP480_03035; dihydrolipoyl dehydrogenase: lpdA (GP480_01840), lpdA (GP480_02710); pyruvate dehydrogenase E2 component (dihydrolipoyllysine-residue acetyltransferase): GP480_03865.
4. Enzyme N6-(dihydrolipoyl)lysine <=> Enzyme N6-(lipoyl)lysine. Enzyme N6-(dihydrolipoyl)lysine + NAD+ <=> Enzyme N6-(lipoyl)lysine + NADH + H+ (R07618, EC 1.8.1.4). Catalysed by dihydrolipoyl dehydrogenase: lpdA.

[Lipoic acid biosynthesis, plants and bacteria, octanoyl-ACP => dihydrolipoyl-E2/H (module M00881, complete in this genome)]
1. Octanoyl-[acp] => [Lipoyl-carrier protein E2]-N6-octanoyl-L-lysine. Octanoyl-[acp] + Lipoyl-carrier protein E2 <=> [Lipoyl-carrier protein E2]-N6-octanoyl-L-lysine + Acyl-carrier protein (R12427, EC 2.3.1.181). Catalysed by lipoyl(octanoyl) transferase: lipB (GP480_00375).
2. [Lipoyl-carrier protein E2]-N6-octanoyl-L-lysine => Enzyme N6-(dihydrolipoyl)lysine. [Lipoyl-carrier protein E2]-N6-octanoyl-L-lysine + [Fe-S] cluster scaffold protein carrying a [4Fe-4S]2+ cluster + 2 S-Adenosyl-L-methionine + 2 Reduced [2Fe-2S] ferredoxin + 8 H+ <=> Enzyme N6-(dihydrolipoyl)lysine + [Fe-S] cluster scaffold protein + 2 Hydrogen sulfide + 4 Fe2+ + 2 L-Methionine + 2 5'-Deoxyadenosine + 2 Oxidized [2Fe-2S] ferredoxin (R12423, EC 2.8.1.8). Catalysed by lipoyl synthase: lipA (GP480_01315).
3. From the substrate of step 1: Octanoyl-[acp] => [Glycine cleavage system H]-N6-octanoyl-L-lysine. Octanoyl-[acp] + Glycine cleavage system H <=> [Glycine cleavage system H]-N6-octanoyl-L-lysine + Acyl-carrier protein (R12428, EC 2.3.1.181). Catalysed by lipoyl(octanoyl) transferase: lipB.
4. [Glycine cleavage system H]-N6-octanoyl-L-lysine => Dihydrolipoylprotein. [Glycine cleavage system H]-N6-octanoyl-L-lysine + [Fe-S] cluster scaffold protein carrying a [4Fe-4S]2+ cluster + 2 S-Adenosyl-L-methionine + 2 Reduced [2Fe-2S] ferredoxin + 8 H+ <=> Dihydrolipoylprotein + [Fe-S] cluster scaffold protein + 2 Hydrogen sulfide + 4 Fe2+ + 2 L-Methionine + 2 5'-Deoxyadenosine + 2 Oxidized [2Fe-2S] ferredoxin (R12424, EC 2.8.1.8). Catalysed by lipoyl synthase: lipA.

[Further reactions]
Dihydrolipoylprotein <=> Lipoylprotein. Dihydrolipoylprotein + NAD+ <=> Lipoylprotein + NADH + H+ (R03815, EC 1.8.1.4). Catalysed by dihydrolipoyl dehydrogenase: lpdA.
2-Oxoglutarate + Thiamin diphosphate => 3-Carboxy-1-hydroxypropyl-ThPP. 2-Oxoglutarate + Thiamin diphosphate <=> 3-Carboxy-1-hydroxypropyl-ThPP + CO2 (R00621, EC 1.2.4.2). Catalysed by 2-oxoglutarate dehydrogenase E1 component: GP480_02350.
3-Carboxy-1-hydroxypropyl-ThPP + Enzyme N6-(lipoyl)lysine <=> [Dihydrolipoyllysine-residue succinyltransferase] S-succinyldihydrolipoyllysine + Thiamin diphosphate (R03316, EC 1.2.4.2). Catalysed by 2-oxoglutarate dehydrogenase E1 component: GP480_02350.
[Dihydrolipoyllysine-residue succinyltransferase] S-glutaryldihydrolipoyllysine => Enzyme N6-(dihydrolipoyl)lysine + Glutaryl-CoA. Glutaryl-CoA + Enzyme N6-(dihydrolipoyl)lysine <=> CoA + [Dihydrolipoyllysine-residue succinyltransferase] S-glutaryldihydrolipoyllysine (R02571, EC 2.3.1.61). Catalysed by 2-oxoglutarate dehydrogenase E2 component (dihydrolipoamide succinyltransferase): odhB (GP480_02235).
[Dihydrolipoyllysine-residue succinyltransferase] S-succinyldihydrolipoyllysine => Succinyl-CoA + Enzyme N6-(dihydrolipoyl)lysine. Succinyl-CoA + Enzyme N6-(dihydrolipoyl)lysine <=> CoA + [Dihydrolipoyllysine-residue succinyltransferase] S-succinyldihydrolipoyllysine (R02570, EC 2.3.1.61). Catalysed by 2-oxoglutarate dehydrogenase E2 component (dihydrolipoamide succinyltransferase): odhB.

[Modules complete in this genome]
Pyruvate oxidation, pyruvate => acetyl-CoA (M00307)
Lipoic acid biosynthesis, plants and bacteria, octanoyl-ACP => dihydrolipoyl-E2/H (M00881)
